Transport, extracellular in Desulfuromonas soudanensis WTL
Subsystem of EMBL GEMs Desulfuromonas soudanensis WTL, a genome-scale metabolic model of Desulfuromonas soudanensis WTL. It holds 28 reactions and 18 genes.
The model file names no subsystems; reactions are grouped by the subsystem or pathway that their identifiers have in BiGG, VMH, KEGG or MetaCyc, so a group may be only a fragment of its pathway.

reaction | equation | compartment | EC | gene rule | PMID
ABUTt2r: 4 aminobutyrate reversible transport in via proton symport | 4-Aminobutanoate [extracellular space] + H+ [extracellular space] <-> 4-Aminobutanoate [cytosol] + H+ [cytosol] | several | - | - | -
ACACt2: Acetoacetate transport via proton symport | Acetoacetate [extracellular space] + H+ [extracellular space] <-> Acetoacetate [cytosol] + H+ [cytosol] | several | - | - | -
ACALDt: Acetaldehyde reversible transport | Acetaldehyde [extracellular space] <-> Acetaldehyde [cytosol] | several | - | none (spontaneous) | -
AKGt2r: 2 oxoglutarate reversible transport via symport | 2-Oxoglutarate [extracellular space] + H+ [extracellular space] <-> 2-Oxoglutarate [cytosol] + H+ [cytosol] | several | - | WP_053551902.1 | -
ALAt4: Alanine-Sodium symporter | L-Alanine [extracellular space] + Sodium [extracellular space] -> L-Alanine [cytosol] + Sodium [cytosol] | several | - | WP_053549929.1 | -
ASPt2_3: L-asparate transport via proton symport (3 H) | L-Aspartate [extracellular space] + 3 H+ [extracellular space] -> L-Aspartate [cytosol] + 3 H+ [cytosol] | several | - | WP_053551376.1 | -
BZt: Benzoate transport (diffusion) | Benzoate [extracellular space] <-> Benzoate [cytosol] | several | - | none (spontaneous) | -
CO2t: CO2 transporter via diffusion | CO2 [extracellular space] <-> CO2 [cytosol] | several | - | none (spontaneous) | -
DAPabc: M-diaminopimelic acid ABC transport | ATP [cytosol] + H2O [cytosol] + Meso-2,6-Diaminoheptanedioate [extracellular space] -> Meso-2,6-Diaminoheptanedioate [cytosol] + ADP [cytosol] + H+ [cytosol] + Phosphate [cytosol] | several | - | - | -
D_LACt2: D lactate transport via proton symport | H+ [extracellular space] + D-Lactate [extracellular space] <-> H+ [cytosol] + D-Lactate [cytosol] | several | - | - | -
ETHAt: Ethanolamine transport via diffusion  extracellular | Ethanolamine [extracellular space] <-> Ethanolamine [cytosol] | several | - | - | -
FUMt2_3: Fumarate transport via proton symport (3 H) | Fumarate [extracellular space] + 3 H+ [extracellular space] -> Fumarate [cytosol] + 3 H+ [cytosol] | several | - | WP_053551376.1 | -
H2Ot: H2O transport via diffusion | H2O [extracellular space] <-> H2O [cytosol] | several | - | none (spontaneous) | -
H2St | Hydrogen sulfide [extracellular space] <-> Hydrogen sulfide [cytosol] | several | - | none (spontaneous) | -
Kt2r: Potassium reversible transport  via proton symport | H+ [extracellular space] + Potassium [extracellular space] -> H+ [cytosol] + Potassium [cytosol] | several | - | WP_053551819.1 or WP_053552000.1 or WP_082351259.1 or (WP_053551999.1 and WP_053552000.1) | -
MALt2_3: Malate transport via proton symport (3 H) | 3 H+ [extracellular space] + L-Malate [extracellular space] -> 3 H+ [cytosol] + L-Malate [cytosol] | several | - | WP_053551376.1 | -
NAt3_1: Sodium proton antiporter  HNA is 11 | Sodium [cytosol] + H+ [extracellular space] -> H+ [cytosol] + Sodium [extracellular space] | several | - | WP_053549217.1 or WP_053549222.1 or WP_053549501.1 or WP_053551868.1 | -
NH4t: Ammonia reversible transport | Ammonium [extracellular space] <-> Ammonium [cytosol] | several | - | WP_053550370.1 (can also be spontaneous) | -
NMNP: NMN permease | NMN [extracellular space] -> NMN [cytosol] | several | - | WP_053550450.1 | -
O2t: O2 transport  diffusion | O2 [extracellular space] <-> O2 [cytosol] | several | - | none (spontaneous) | -
PIt2r: Phosphate reversible transport via symport | H+ [extracellular space] + Phosphate [extracellular space] <-> H+ [cytosol] + Phosphate [cytosol] | several | - | WP_053551105.1 | -
PNTOt2: Pantothenate reversible transport via proton symport | H+ [extracellular space] + (R)-Pantothenate [extracellular space] <-> H+ [cytosol] + (R)-Pantothenate [cytosol] | several | - | WP_053551757.1 | -
PROt2r: L proline reversible transport via proton symport | H+ [extracellular space] + L-Proline [extracellular space] <-> H+ [cytosol] + L-Proline [cytosol] | several | - | WP_053550312.1 | -
SO4t4_2: SO4t4 2 | 2 Sodium [extracellular space] + Sulfate [extracellular space] -> 2 Sodium [cytosol] + Sulfate [cytosol] | several | - | WP_053551721.1 | -
SPMDt3: Spermidine transport out via proton antiport | Spermidine [cytosol] + H+ [extracellular space] -> H+ [cytosol] + Spermidine [extracellular space] | several | - | - | -
SUCCt2_3: Succintate transport via proton symport (3 H) | 3 H+ [extracellular space] + Succinate [extracellular space] -> 3 H+ [cytosol] + Succinate [cytosol] | several | - | WP_053551376.1 | -
SUCCt2r: Succinate transport via proton symport | H+ [extracellular space] + Succinate [extracellular space] <-> H+ [cytosol] + Succinate [cytosol] | several | - | WP_053551902.1 | -
URAt: Uracil transport via facilated diffusion | Uracil [extracellular space] <-> Uracil [cytosol] | several | - | WP_053549932.1 | -

Genes: WP_053551902.1, WP_053549929.1, WP_053551376.1, WP_053551819.1, WP_053552000.1, WP_082351259.1, WP_053551999.1, WP_053549217.1, WP_053549222.1, WP_053549501.1, WP_053551868.1, WP_053550370.1, WP_053550450.1, WP_053551105.1, WP_053551757.1, WP_053550312.1, WP_053551721.1, WP_053549932.1